Clusters of the STRING functional association network
Organism: Brevibacillus laterosporus DSM 25

Mixed, incl. 4-hydroxybenzoate decaprenyltransferase activity, and PEP-utilising enzyme, mobile domain: C4A76_16395, C4A76_16400, C4A76_16405, C4A76_16410, C4A76_16415
Nitrogen fixation, and Lipoic acid metabolism: selO, scfB, GCA_000374385_04572, C4A76_23395, C4A76_23390
Mixed, incl. RNA polymerase sigma-70 like, and Domain of unknown function DUF4179: GCA_000374385_00151, C4A76_03840, C4A76_03845, C4A76_03855, brnQ, C4A76_19435, C4A76_19430, C4A76_19425, C4A76_19420, GCA_000374385_00625, C4A76_23680, brnQ-3, C4A76_10080, C4A76_10075, C4A76_14690, C4A76_14695, C4A76_14700, C4A76_05390, GCA_000374385_02342, C4A76_17965, GCA_000374385_02344, C4A76_17975, C4A76_17980, GCA_000374385_02482, C4A76_07115, C4A76_07125, C4A76_07130, C4A76_07135, C4A76_07140, C4A76_24615, C4A76_00940, C4A76_24625, GCA_000374385_02959, GCA_000374385_02966, C4A76_10970, C4A76_10965, C4A76_22810, C4A76_22805, C4A76_22800, GCA_000374385_03127, GCA_000374385_03128, brnQ-4, C4A76_24885, C4A76_24890, C4A76_24895, C4A76_16660, C4A76_21080, GCA_000374385_04384, C4A76_21075, C4A76_25495, C4A76_07740, C4A76_07735, GCA_000374385_04807, C4A76_25500, C4A76_25505
Mixed, incl. RNA polymerase sigma-70 like, and Domain of unknown function DUF4179: GCA_000374385_00151, C4A76_03840, C4A76_03845, C4A76_03855, C4A76_19435, C4A76_19430, C4A76_19425, C4A76_19420, C4A76_10080, C4A76_10075, C4A76_14690, C4A76_14695, C4A76_14700, GCA_000374385_02342, C4A76_17965, GCA_000374385_02344, C4A76_17975, C4A76_17980, GCA_000374385_02482, C4A76_07115, C4A76_07125, C4A76_07130, C4A76_07135, C4A76_07140, C4A76_24615, C4A76_00940, C4A76_24625, GCA_000374385_02959, C4A76_22810, C4A76_22805, C4A76_22800, GCA_000374385_03127, GCA_000374385_03128, C4A76_24890, C4A76_24895, C4A76_16660, C4A76_21080, GCA_000374385_04384, C4A76_21075, C4A76_07740, C4A76_07735
Mixed, incl. RNA polymerase sigma-70 like, and Domain of unknown function DUF4179: GCA_000374385_00151, C4A76_03840, C4A76_03845, C4A76_03855, C4A76_19435, C4A76_19430, C4A76_19425, C4A76_19420, C4A76_10080, C4A76_10075, C4A76_14690, C4A76_14695, C4A76_14700, GCA_000374385_02342, C4A76_17965, GCA_000374385_02344, C4A76_17975, C4A76_17980, GCA_000374385_02482, C4A76_07115, C4A76_07125, C4A76_07130, C4A76_07135, C4A76_07140, C4A76_24615, C4A76_00940, C4A76_24625, GCA_000374385_02959, C4A76_24890, C4A76_24895, C4A76_16660, C4A76_21080, GCA_000374385_04384, C4A76_21075, C4A76_07740, C4A76_07735
Mixed, incl. RNA polymerase sigma-70 like, and Domain of unknown function DUF4179: GCA_000374385_00151, C4A76_03840, C4A76_03845, C4A76_03855, C4A76_19435, C4A76_19430, C4A76_19425, C4A76_19420, C4A76_10080, C4A76_10075, C4A76_14690, C4A76_14695, C4A76_14700, GCA_000374385_02342, C4A76_17965, GCA_000374385_02344, C4A76_17975, C4A76_17980, C4A76_24615, C4A76_00940, C4A76_24625, GCA_000374385_02959, C4A76_24890, C4A76_24895, C4A76_16660, C4A76_21080, GCA_000374385_04384, C4A76_21075, C4A76_07740, C4A76_07735
Mixed, incl. RNA polymerase sigma-70 like, and Domain of unknown function DUF4179: GCA_000374385_00151, C4A76_03840, C4A76_03845, C4A76_03855, C4A76_19435, C4A76_19430, C4A76_19425, C4A76_19420, C4A76_10080, C4A76_10075, GCA_000374385_02342, C4A76_17965, GCA_000374385_02344, C4A76_17975, C4A76_17980, C4A76_24615, C4A76_00940, C4A76_24625, GCA_000374385_02959, C4A76_24890, C4A76_24895, C4A76_16660, C4A76_07740, C4A76_07735
Mixed, incl. RNA polymerase sigma-70 like, and Domain of unknown function DUF4179: C4A76_10080, C4A76_10075, GCA_000374385_02342, C4A76_17965, GCA_000374385_02344, C4A76_17975, C4A76_17980, C4A76_24615, C4A76_00940, C4A76_24625, GCA_000374385_02959, C4A76_24890, C4A76_24895, C4A76_16660, C4A76_07740, C4A76_07735
RNA polymerase sigma-70 like, and Domain of unknown function (DUF4179): C4A76_10080, C4A76_10075, GCA_000374385_02342, C4A76_17965, GCA_000374385_02344, C4A76_17975, C4A76_17980, GCA_000374385_02959, C4A76_24890, C4A76_24895, C4A76_16660
RNA polymerase sigma-70 like, and Domain of unknown function DUF4179: C4A76_10080, C4A76_10075, GCA_000374385_02959, C4A76_24890, C4A76_24895, C4A76_16660
Mixed, incl. Domain of unknown function (DUF4179), and RNA polymerase sigma factor 70, ECF, conserved site: GCA_000374385_02342, C4A76_17965, GCA_000374385_02344, C4A76_17975, C4A76_17980
Mixed, incl. Putative zinc-finger, and Alpha/beta hydrolase fold: GCA_000374385_02482, C4A76_07115, C4A76_07125, C4A76_07130, C4A76_07135, C4A76_07140
Mixed, incl. Peptidase M29, N-terminal, and Sigma-70, region 4: C4A76_22810, C4A76_22805, C4A76_22800, GCA_000374385_03127, GCA_000374385_03128
Mixed, incl. Branched-chain amino acid transport protein, and Domain of unknown function DUF4367: brnQ, GCA_000374385_00625, C4A76_23680, brnQ-3, brnQ-4, C4A76_24885, C4A76_25495, GCA_000374385_04807, C4A76_25500, C4A76_25505
Branched-chain amino acid transport protein, and VanW like protein: brnQ, brnQ-4, GCA_000374385_04807, C4A76_25500, C4A76_25505
Mixed, incl. CNNM, transmembrane domain, and Peptidase S8, subtilisin, His-active site: C4A76_17495, C4A76_17490, C4A76_17485, C4A76_17475, C4A76_17470
Mixed, incl. HipA-like kinase, and Encapsulin nanocompartment: C4A76_06495, C4A76_06500, GCA_000374385_03802, C4A76_06505, C4A76_06510, C4A76_06515, C4A76_06520
Mixed, incl. Ureidoglycolate dehydrogenase, and succinate-CoA ligase complex: C4A76_11860, C4A76_11855, C4A76_11850, C4A76_11845, C4A76_11840, C4A76_11835, C4A76_11830
Mixed, incl. Thioesterase domain, and Protein of unknown function DUF423: GCA_000374385_00319, C4A76_11320, C4A76_13940, C4A76_13945, C4A76_13990, C4A76_06760, C4A76_06765, C4A76_06770, C4A76_06775, C4A76_06780, C4A76_06785, GCA_000374385_03488, C4A76_26105, C4A76_25965
Mixed, incl. Mycolic acid cyclopropane synthetase, and Thiolester hydrolase activity: C4A76_06760, C4A76_06765, C4A76_06770, C4A76_06775, C4A76_06780, C4A76_06785, GCA_000374385_03488
Mixed, incl. Acyl-CoA thioester hydrolase YbgC/YbaW family, and Pyridine-containing compound catabolic process: C4A76_13940, C4A76_13945, C4A76_13990, C4A76_26105, C4A76_25965
Mixed, incl. Nitroreductase, and Kinase: GCA_000374385_00364, C4A76_23585, GCA_000374385_00367, C4A76_23590, C4A76_23595, C4A76_23600
Mostly uncharacterized, incl. Tetracycline resistance protein TetA/multidrug resistance protein MdtG, and Lipoprotein transport: GCA_000374385_01577, C4A76_09970, GCA_000374385_01579, C4A76_20410, GCA_000374385_02121, C4A76_20420, C4A76_20425, C4A76_20430, C4A76_20435, C4A76_17925, C4A76_17930, GCA_000374385_02337, C4A76_07035, C4A76_07045, C4A76_07050, C4A76_07060, C4A76_07065, C4A76_07070, C4A76_16110, C4A76_16115, C4A76_16120, GCA_000374385_02842, GCA_000374385_02848, GCA_000374385_02849, GCA_000374385_02850, C4A76_16155, C4A76_16160, C4A76_16175, C4A76_16180
Mostly uncharacterized, incl. Tetracycline resistance protein TetA/multidrug resistance protein MdtG, and Lipoprotein transport: C4A76_07035, C4A76_07045, C4A76_07050, C4A76_07060, C4A76_07065, C4A76_07070, C4A76_16110, C4A76_16115, C4A76_16120, GCA_000374385_02842, GCA_000374385_02848, GCA_000374385_02849, GCA_000374385_02850, C4A76_16155, C4A76_16160, C4A76_16175, C4A76_16180
Mixed, incl. FomD-like superfamily, and MFS/sugar transport protein: GCA_000374385_02848, GCA_000374385_02849, GCA_000374385_02850, C4A76_16155, C4A76_16160, C4A76_16175, C4A76_16180
Mixed, incl. Lipoprotein transport, and Transcriptional regulator MarR-type, conserved site: C4A76_07035, C4A76_07045, C4A76_07050, C4A76_07060, C4A76_07065, C4A76_07070
Mostly uncharacterized, incl. Domain of unknown function DUF1232, and 3-5-exoribonuclease activity: GCA_000374385_01577, C4A76_09970, GCA_000374385_01579, C4A76_20410, GCA_000374385_02121, C4A76_20420, C4A76_20425, C4A76_20430, C4A76_20435, C4A76_17925, C4A76_17930, GCA_000374385_02337
Mostly uncharacterized, incl. DNA damage sensor activity: GCA_000374385_01577, C4A76_09970, GCA_000374385_01579, C4A76_17925, C4A76_17930, GCA_000374385_02337
Mixed, incl. Domain of unknown function DUF1232, and 3-5-exoribonuclease activity: GCA_000374385_02121, C4A76_20420, C4A76_20425, C4A76_20430, C4A76_20435
Mixed, incl. Methyltransferase domain, and S-adenosyl-L-methionine binding: C4A76_02150, C4A76_02155, C4A76_06725, C4A76_06735, splB
Mixed, incl. DNA integration, and Transposition: C4A76_12970, C4A76_12990, C4A76_12995, GCA_000374385_00796, GCA_000374385_00798, C4A76_24600, GCA_000374385_01056, GCA_000374385_01143, GCA_000374385_01501, C4A76_10360, GCA_000374385_01503, C4A76_10355, C4A76_24800, C4A76_26165, C4A76_24330, GCA_000374385_02947, GCA_000374385_02948, GCA_000374385_02955, GCA_000374385_02956, GCA_000374385_02957, C4A76_10585, C4A76_10570, C4A76_10565, C4A76_10560, C4A76_04975, GCA_000374385_03973, GCA_000374385_03974, C4A76_08085, GCA_000374385_04394, C4A76_26115, GCA_000374385_04396, GCA_000374385_04397, GCA_000374385_04596, GCA_000374385_04841
DNA integration, and Transposition: GCA_000374385_00796, GCA_000374385_00798, GCA_000374385_01143, GCA_000374385_01501, C4A76_10360, GCA_000374385_01503, C4A76_10355, C4A76_24800, C4A76_26165, C4A76_24330, GCA_000374385_02947, GCA_000374385_02948, C4A76_04975, GCA_000374385_04394, C4A76_26115, GCA_000374385_04396, GCA_000374385_04397, GCA_000374385_04596, GCA_000374385_04841
Mixed, incl. Integrase, catalytic core, and DDE transposase retroviral integrase sub-family: GCA_000374385_01143, GCA_000374385_01501, C4A76_10360, GCA_000374385_01503, C4A76_10355, C4A76_24800, C4A76_26165, C4A76_24330, GCA_000374385_02947, GCA_000374385_02948, C4A76_04975, GCA_000374385_04596, GCA_000374385_04841
Integrase, catalytic core, and DDE transposase retroviral integrase sub-family: GCA_000374385_01143, C4A76_24800, C4A76_26165, C4A76_24330, GCA_000374385_02947, GCA_000374385_02948, C4A76_04975, GCA_000374385_04841
Mixed, incl. ABC-2 type transporter, and Acetamidase/Formamidase family: GCA_000374385_01501, C4A76_10360, GCA_000374385_01503, C4A76_10355, GCA_000374385_04596
Mixed, incl. RNA-directed DNA polymerase activity, and DNA alkylation: C4A76_12970, C4A76_12990, C4A76_12995, C4A76_24600, GCA_000374385_01056, GCA_000374385_02955, GCA_000374385_02956, GCA_000374385_02957, C4A76_10585, C4A76_10570, C4A76_10565, C4A76_10560, GCA_000374385_03973, GCA_000374385_03974, C4A76_08085
RNA-directed DNA polymerase activity, and DDE transposase sub-family: C4A76_24600, GCA_000374385_01056, GCA_000374385_02955, GCA_000374385_02956, GCA_000374385_02957
Mixed, incl. DNA methylation on adenine: C4A76_12970, C4A76_12990, C4A76_12995, GCA_000374385_03973, GCA_000374385_03974, C4A76_08085
Mostly uncharacterized, incl. 2-deoxyribonucleotide biosynthetic process, and DNA primase activity: GCA_000374385_02064, GCA_000374385_02065, GCA_000374385_02066, GCA_000374385_02067, GCA_000374385_02069, GCA_000374385_02070, GCA_000374385_02071, GCA_000374385_02073, GCA_000374385_02074, GCA_000374385_02075, GCA_000374385_02076, GCA_000374385_02077, GCA_000374385_02078, GCA_000374385_02079, GCA_000374385_02080, GCA_000374385_02081, GCA_000374385_02082, GCA_000374385_02084, GCA_000374385_02085, GCA_000374385_02086, GCA_000374385_02087, GCA_000374385_02089, GCA_000374385_02090, GCA_000374385_02091, GCA_000374385_02092, GCA_000374385_02093, GCA_000374385_02094, GCA_000374385_02095, GCA_000374385_02096, GCA_000374385_02097, GCA_000374385_02099
Mostly uncharacterized, incl. DNA primase activity, and Sigma-70, region 4: GCA_000374385_02064, GCA_000374385_02065, GCA_000374385_02066, GCA_000374385_02067, GCA_000374385_02069, GCA_000374385_02070, GCA_000374385_02071, GCA_000374385_02073, GCA_000374385_02074, GCA_000374385_02075, GCA_000374385_02076, GCA_000374385_02077, GCA_000374385_02078, GCA_000374385_02079, GCA_000374385_02080, GCA_000374385_02081, GCA_000374385_02082, GCA_000374385_02084, GCA_000374385_02085, GCA_000374385_02086, GCA_000374385_02087
